Aminosugar metabolism in Ralstonia sp 5 2 56FAA
Subsystem of AGORA2 Ralstonia sp 5 2 56FAA, a genome-scale metabolic model of Ralstonia sp 5 2 56FAA, version 2.01. It holds 8 reactions and 10 genes.

reaction | equation | compartment | EC | gene rule | PMID
CDPglucose 4,6-hydro-lyase | CDPglucose → CDP-4-dehydro-6-deoxy-D-glucose + H2O | cytosol | 4.2.1.45 | HMPREF0989_RS11525 | -
Glutamine-Fructose-6-Phosphate Transaminase | D-Fructose 6-phosphate + L-glutamine → D-Glucosamine 6-phosphate + L-glutamate | cytosol | 2.6.1.16 | HMPREF0989_RS24230 or HMPREF0989_RS07670 | -
UDP-N-Acetylglucosamine Diphosphorylase | N-Acetyl-D-glucosamine 1-phosphate + H+ + UTP → Diphosphate + UDP-N-acetyl-alpha-D-glucosamine(2-) | cytosol | 2.7.7.23 | HMPREF0989_RS07675 and HMPREF0989_RS07675 | -
UDP-N-acetylglucosamine 2-epimerase | UDP-N-acetyl-alpha-D-glucosamine(2-) ⇌ UDP-N-acetyl-D-mannosamine | cytosol | 5.1.3.14 | HMPREF0989_RS11250 | -
UDP-N-acetyl-D-glucosamine 2-epimerase (Hydrolysis) | H2O + UDP-N-acetyl-alpha-D-glucosamine(2-) ⇌ N-acetyl-D-mannosamine + H+ + UDP | cytosol | 3.2.1.183, 5.1.3.14, 5.1.3.7 | HMPREF0989_RS11250 | -
UDP-N-Acetylglucosamine 4-Epimerase | UDP-N-acetyl-alpha-D-glucosamine(2-) ⇌ UDP-N-acetyl-D-galactosamine(2-) | cytosol | 5.1.3.7 | HMPREF0989_RS22235 or HMPREF0989_RS04825 or HMPREF0989_RS14975 | -
UDP-N-acetylglucosamine acyltransferase | (R)-3-Hydroxytetradecanoyl-[acyl-carrier protein] + UDP-N-acetyl-alpha-D-glucosamine(2-) ⇌ acyl carrier protein + UDP-3-O-(3-hydroxytetradecanoyl)-N-acetylglucosamine | cytosol | 2.3.1.129 | HMPREF0989_RS01165 | -
UDP-N-acetylglucosamine 1-carboxyvinyltransferase (EC 2.5.1.7) | Phosphoenolpyruvate + UDP-N-acetyl-alpha-D-glucosamine(2-) ⇌ phosphate + UDP-N-acetyl-3-O-(1-carboxyvinyl)-D-glucosamine | cytosol | 2.5.1.7 | HMPREF0989_RS22940 | -